Ubiquinone and other terpenoid-quinone biosynthesis - Prodigiosinella aquatilis
KEGG pathway prod00130
Organism: Prodigiosinella aquatilis (Prokaryotes > Bacteria > Enterobacteria > Prodigiosinella)
Derived from the reference map by orthology, which does not show that the pathway is active here.
Class: Metabolism > Metabolism of cofactors and vitamins

Ubiquinone (UQ), also called coenzyme Q, and plastoquinone (PQ) are electron carriers in oxidative phosphorylation and photosynthesis, respectively. The quinoid nucleus of ubiquinone is derived from the shikimate pathway; 4-hydroxybenzoate is directly formed from chorismate in bacteria, while it can be formed from either chorismate or tyrosine in yeast. The following biosynthesis of terpenoid moiety involves reactions of prenylation, decarboxylation, and three hydroxylations alternating with three methylations. The order of these reactions are somewhat different between bacteria and yeast. Phylloquinone (vitamin K1), menaquinone (vitamin K2), and tocopherol (vitamin E) are fat-soluble vitamins. Phylloquinone is a compound present in all photosynthetic plants serving as a cofactor for photosystem I-mediated electron transport. Menaquinone is an obligatory component of the electron-transfer pathway in bacteria.

Menaquinone biosynthesis, chorismate (+ polyprenyl-PP) => menaquinol (module M00116, complete in this genome)
Step 1: Chorismate <=> Isochorismate (R01717, EC 5.4.4.2). Catalysed by isochorismate synthase: PCO85_14715; menaquinone-specific isochorismate synthase: menF (PCO85_06760).
Step 2: Isochorismate => 2-Succinyl-5-enolpyruvyl-6-hydroxy-3-cyclohexene-1-carboxylate. Isochorismate + 2-Oxoglutarate <=> 2-Succinyl-5-enolpyruvyl-6-hydroxy-3-cyclohexene-1-carboxylate + CO2 (R08165, EC 2.2.1.9). Catalysed by 2-succinyl-5-enolpyruvyl-6-hydroxy-3-cyclohexene-1-carboxylate synthase: menD (PCO85_06765).
Step 3: 2-Succinyl-5-enolpyruvyl-6-hydroxy-3-cyclohexene-1-carboxylate => (1R,6R)-6-Hydroxy-2-succinylcyclohexa-2,4-diene-1-carboxylate. 2-Succinyl-5-enolpyruvyl-6-hydroxy-3-cyclohexene-1-carboxylate <=> (1R,6R)-6-Hydroxy-2-succinylcyclohexa-2,4-diene-1-carboxylate + Pyruvate (R08166, EC 4.2.99.20). Catalysed by 2-succinyl-6-hydroxy-2,4-cyclohexadiene-1-carboxylate synthase: menH (PCO85_06770).
Step 4: (1R,6R)-6-Hydroxy-2-succinylcyclohexa-2,4-diene-1-carboxylate => 2-Succinylbenzoate. 2-Succinylbenzoate + H2O <=> (1R,6R)-6-Hydroxy-2-succinylcyclohexa-2,4-diene-1-carboxylate (R04031, EC 4.2.1.113). Catalysed by o-succinylbenzoate synthase: menC (PCO85_06780).
Step 5: 2-Succinylbenzoate => 2-Succinylbenzoyl-CoA. ATP + 2-Succinylbenzoate + CoA <=> AMP + Diphosphate + 2-Succinylbenzoyl-CoA (R04030, EC 6.2.1.26). Catalysed by o-succinylbenzoate---CoA ligase: menE (PCO85_06785).
Step 6: 2-Succinylbenzoyl-CoA <=> 1,4-Dihydroxy-2-naphthoyl-CoA. 2-Succinylbenzoyl-CoA <=> 1,4-Dihydroxy-2-naphthoyl-CoA + H2O (R07263, EC 4.1.3.36). Catalysed by naphthoate synthase: menB (PCO85_06775).
Step 7: 1,4-Dihydroxy-2-naphthoyl-CoA => 1,4-Dihydroxy-2-naphthoate. 1,4-Dihydroxy-2-naphthoyl-CoA + H2O <=> 1,4-Dihydroxy-2-naphthoate + CoA (R07262, EC 3.1.2.28). Catalysed by 1,4-dihydroxy-2-naphthoyl-CoA hydrolase: PCO85_12395.
Step 8: 1,4-Dihydroxy-2-naphthoate + all-trans-Polyprenyl diphosphate => Demethylmenaquinol. all-trans-Polyprenyl diphosphate + 1,4-Dihydroxy-2-naphthoate <=> Demethylmenaquinol + Diphosphate + CO2 (R10757, EC 2.5.1.74). Catalysed by 1,4-dihydroxy-2-naphthoate polyprenyltransferase: PCO85_21915.
Step 9: Demethylmenaquinol => Menaquinol. Demethylmenaquinol + S-Adenosyl-L-methionine <=> Menaquinol + S-Adenosyl-L-homocysteine (R09736, EC 2.1.1.163). Catalysed by demethylmenaquinone methyltransferase / 2-methoxy-6-polyprenyl-1,4-benzoquinol methylase: ubiE (PCO85_01210).

Ubiquinone biosynthesis, prokaryotes, chorismate (+ polyprenyl-PP) => ubiquinol (module M00117, complete in this genome)
Step 1: Chorismate <=> 4-Hydroxybenzoate. 4-Hydroxybenzoate + Pyruvate <=> Chorismate (R01302, EC 4.1.3.40). Catalysed by chorismate lyase: ubiC (PCO85_02805).
Step 2: 4-Hydroxybenzoate + all-trans-Polyprenyl diphosphate => 4-Hydroxy-3-polyprenylbenzoate. all-trans-Polyprenyl diphosphate + 4-Hydroxybenzoate <=> 4-Hydroxy-3-polyprenylbenzoate + Diphosphate (R05000, EC 2.5.1.39). Catalysed by 4-hydroxybenzoate polyprenyltransferase: ubiA (PCO85_02810).
Step 3: 4-Hydroxy-3-polyprenylbenzoate => 2-Polyprenylphenol. 2-Polyprenylphenol + CO2 <=> 4-Hydroxy-3-polyprenylbenzoate (R04985, EC 4.1.1.98). Catalysed by 4-hydroxy-3-polyprenylbenzoate decarboxylase: ubiD (PCO85_01255); flavin prenyltransferase: PCO85_05055, PCO85_15120.
Step 4: 2-Polyprenylphenol => 2-Polyprenyl-6-hydroxyphenol. 2-Polyprenylphenol + NADPH + H+ + Oxygen <=> 2-Polyprenyl-6-hydroxyphenol + NADP+ + H2O (R08768, EC 1.14.13.240). Catalysed by 2-polyprenylphenol 6-hydroxylase: ubiI (PCO85_02545).
Step 5: 2-Polyprenyl-6-hydroxyphenol => 2-Polyprenyl-6-methoxyphenol. 2-Polyprenyl-6-hydroxyphenol + S-Adenosyl-L-methionine <=> 2-Polyprenyl-6-methoxyphenol + S-Adenosyl-L-homocysteine (R08769, EC 2.1.1.222). Catalysed by 2-polyprenyl-6-hydroxyphenyl methylase / 3-demethylubiquinone-9 3-methyltransferase: ubiG (PCO85_06730).
Step 6: 2-Polyprenyl-6-methoxyphenol => 2-Methoxy-6-all-trans-polyprenyl-1,4-benzoquinol. 2-Polyprenyl-6-methoxyphenol + Oxygen <=> 2-Methoxy-6-all-trans-polyprenyl-1,4-benzoquinol + H2O (R12658, EC 1.14.13.-). Catalysed by 2-octaprenyl-6-methoxyphenol hydroxylase: ubiH (PCO85_02550).
Step 7: 2-Methoxy-6-all-trans-polyprenyl-1,4-benzoquinol => 5-Methoxy-2-methyl-3-(all-trans-polyprenyl)benzene-1,4-diol. S-Adenosyl-L-methionine + 2-Methoxy-6-all-trans-polyprenyl-1,4-benzoquinol <=> S-Adenosyl-L-homocysteine + 5-Methoxy-2-methyl-3-(all-trans-polyprenyl)benzene-1,4-diol (R09737, EC 2.1.1.201). Catalysed by demethylmenaquinone methyltransferase / 2-methoxy-6-polyprenyl-1,4-benzoquinol methylase: ubiE.
Step 8: 5-Methoxy-2-methyl-3-(all-trans-polyprenyl)benzene-1,4-diol => 3-Demethylubiquinol. 5-Methoxy-2-methyl-3-(all-trans-polyprenyl)benzene-1,4-diol + Reduced acceptor + Oxygen <=> 3-Demethylubiquinol + Acceptor + H2O (R12067, EC 1.14.99.60). Catalysed by 3-demethoxyubiquinol 3-hydroxylase: ubiF (PCO85_07155).
Step 9: 3-Demethylubiquinol => Ubiquinol. S-Adenosyl-L-methionine + 3-Demethylubiquinol <=> S-Adenosyl-L-homocysteine + Ubiquinol (R12657, EC 2.1.1.64). Catalysed by 2-polyprenyl-6-hydroxyphenyl methylase / 3-demethylubiquinone-9 3-methyltransferase: ubiG.

Ubiquinone biosynthesis, O2-independent, prokaryotes, chorismate (+ polyprenyl-PP) => ubiquinol (module M00989, partly present)
Step 1: Chorismate <=> 4-Hydroxybenzoate. Reaction R01302 (ubiC), as in step 1 of module M00117.
Step 2: 4-Hydroxybenzoate + all-trans-Polyprenyl diphosphate => 4-Hydroxy-3-polyprenylbenzoate. Reaction R05000 (ubiA), as in step 2 of module M00117.
Step 3: 4-Hydroxy-3-polyprenylbenzoate => 2-Polyprenylphenol. Reaction R04985 (ubiD, PCO85_05055, PCO85_15120), as in step 3 of module M00117.
Step 4: 2-Polyprenylphenol => 2-Polyprenyl-6-hydroxyphenol. 2-Polyprenylphenol + Prephenate + Acceptor <=> 2-Polyprenyl-6-hydroxyphenol + Phenylpyruvate + CO2 + Reduced acceptor (R13439, EC 1.97.1.15). Catalysed by 2-(all-trans-polyprenyl)phenol 6-hydroxylase (prephenate) UbiU: PCO85_03455; 2-(all-trans-polyprenyl)phenol 6-hydroxylase (prephenate) UbiV: PCO85_03450.
Step 5: 2-Polyprenyl-6-hydroxyphenol => 2-Polyprenyl-6-methoxyphenol. Reaction R08769 (ubiG), as in step 5 of module M00117.
Step 6: 2-Polyprenyl-6-methoxyphenol => 2-Methoxy-6-all-trans-polyprenyl-1,4-benzoquinol. 2-Polyprenyl-6-methoxyphenol + Prephenate + Acceptor <=> 2-Methoxy-6-all-trans-polyprenyl-1,4-benzoquinol + Phenylpyruvate + CO2 + Reduced acceptor (R13440, EC 1.97.1.15). Catalysed by 2-(all-trans-polyprenyl)phenol 6-hydroxylase (prephenate) UbiU: PCO85_03455; 2-(all-trans-polyprenyl)phenol 6-hydroxylase (prephenate) UbiV: PCO85_03450.
Step 7: 2-Methoxy-6-all-trans-polyprenyl-1,4-benzoquinol => 5-Methoxy-2-methyl-3-(all-trans-polyprenyl)benzene-1,4-diol. Reaction R09737 (ubiE), as in step 7 of module M00117.
Step 8: 5-Methoxy-2-methyl-3-(all-trans-polyprenyl)benzene-1,4-diol => 3-Demethylubiquinol. 5-Methoxy-2-methyl-3-(all-trans-polyprenyl)benzene-1,4-diol + Prephenate + Acceptor <=> 3-Demethylubiquinol + Phenylpyruvate + CO2 + Reduced acceptor (R13441, EC 1.97.1.15). Catalysed by 2-(all-trans-polyprenyl)phenol 6-hydroxylase (prephenate) UbiU: PCO85_03455; 2-(all-trans-polyprenyl)phenol 6-hydroxylase (prephenate) UbiV: PCO85_03450.
Step 9: 3-Demethylubiquinol => Ubiquinol. Reaction R12657 (ubiG), as in step 9 of module M00117.

Further reactions
* Phylloquinone => Phylloquinol. Phylloquinone + NADH + H+ <=> Phylloquinol + NAD+ (R03816, EC 1.6.5.2). Catalysed by NAD(P)H dehydrogenase (quinone): PCO85_16040; NAD(P)H dehydrogenase (quinone): PCO85_13300; NAD(P)H dehydrogenase (quinone): PCO85_11145.
* Links 2-Polyprenyl-3-methyl-6-methoxy-1,4-benzoquinone and 2-Polyprenyl-3-methyl-5-hydroxy-6-methoxy-1,4-benzoquinone. 2-Polyprenyl-3-methyl-6-methoxy-1,4-benzoquinone + Reduced acceptor + Oxygen <=> 2-Polyprenyl-3-methyl-5-hydroxy-6-methoxy-1,4-benzoquinone + Acceptor + H2O (R08775, EC 1.14.13.-). Catalysed by 3-demethoxyubiquinol 3-hydroxylase: ubiF.
* Menaquinone => Menaquinol. Menaquinone + H+ + NADH <=> Menaquinol + NAD+ (R02964, EC 1.6.5.2). Catalysed by NAD(P)H dehydrogenase (quinone): PCO85_16040; NAD(P)H dehydrogenase (quinone): PCO85_13300; NAD(P)H dehydrogenase (quinone): PCO85_11145.
* 2-Polyprenyl-6-methoxyphenol + Oxygen <=> 2-Polyprenyl-6-methoxy-1,4-benzoquinone + H2O (R08773, EC 1.14.13.-). Catalysed by 2-octaprenyl-6-methoxyphenol hydroxylase: ubiH.
* 2-Polyprenyl-6-methoxy-1,4-benzoquinone + S-Adenosyl-L-methionine <=> 2-Polyprenyl-3-methyl-6-methoxy-1,4-benzoquinone + S-Adenosyl-L-homocysteine (R08774). Catalysed by demethylmenaquinone methyltransferase / 2-methoxy-6-polyprenyl-1,4-benzoquinol methylase: ubiE.

Modules complete in this genome
* Menaquinone biosynthesis, chorismate (+ polyprenyl-PP) => menaquinol (M00116)
* Ubiquinone biosynthesis, prokaryotes, chorismate (+ polyprenyl-PP) => ubiquinol (M00117)
